# Peptidoglycan biosynthesis - Rhodococcus oxybenzonivorans
KEGG pathway roz00550
Organism: Rhodococcus oxybenzonivorans (Prokaryotes > Bacteria > Actinomycetota > Rhodococcus)
Derived from the reference map by orthology, which does not show that the pathway is active here.
Class: Metabolism > Glycan biosynthesis and metabolism

Peptidoglycan is a macromolecule made of long aminosugar strands cross-linked by short peptides. It forms the cell wall in bacteria surrounding the cytoplasmic membrane. The glycan strands are typically comprised of repeating N-acetylglucosamine (GlcNAc) and N-acetylmuramic acid (MurNAc) disaccharides. Each MurNAc is linked to a peptide of three to five amino acid residues. Disaccharide subunits are first assembled on the cytoplasmic side of the bacterial membrane on a polyisoprenoid anchor (lipid I and II). Polymerization of disaccharide subunits by transglycosylases and cross-linking of glycan strands by transpeptidases occur on the other side of the membrane. Bacterial cell wall biosynthesis inhibitors form a major class of antibiotics.

## Reactions
- UDP-N-acetyl-alpha-D-glucosamine => UDP-N-acetyl-3-(1-carboxyvinyl)-D-glucosamine. Phosphoenolpyruvate + UDP-N-acetyl-alpha-D-glucosamine <=> UDP-N-acetyl-3-(1-carboxyvinyl)-D-glucosamine + Orthophosphate (R00660, EC 2.5.1.7). Catalysed by UDP-N-acetylglucosamine 1-carboxyvinyltransferase: CBI38_10640.
- UDP-N-acetyl-3-(1-carboxyvinyl)-D-glucosamine => UDP-N-acetylmuramate. UDP-N-acetylmuramate + NAD+ <=> UDP-N-acetyl-3-(1-carboxyvinyl)-D-glucosamine + NADH + H+ (R03191, EC 1.3.1.98). Catalysed by UDP-N-acetylmuramate dehydrogenase: CBI38_07700.
- UDP-N-acetylmuramate => UDP-N-acetylmuramoyl-L-alanine. ATP + UDP-N-acetylmuramate + L-Alanine <=> ADP + Orthophosphate + UDP-N-acetylmuramoyl-L-alanine (R03193, EC 6.3.2.8). Catalysed by UDP-N-acetylmuramate--alanine ligase: CBI38_12450.
- UDP-N-acetylmuramoyl-L-alanine => UDP-N-acetylmuramoyl-L-alanyl-D-glutamate. ATP + UDP-N-acetylmuramoyl-L-alanine + D-Glutamate <=> ADP + Orthophosphate + UDP-N-acetylmuramoyl-L-alanyl-D-glutamate (R02783, EC 6.3.2.9). Catalysed by UDP-N-acetylmuramoylalanine--D-glutamate ligase: CBI38_12435.
- UDP-N-acetylmuramoyl-L-alanyl-gamma-D-glutamyl-L-lysine + D-Alanyl-D-alanine => UDPMurNAc(oyl-L-Ala-D-gamma-Glu-L-Lys-D-Ala-D-Ala). ATP + UDP-N-acetylmuramoyl-L-alanyl-gamma-D-glutamyl-L-lysine + D-Alanyl-D-alanine <=> ADP + Orthophosphate + UDPMurNAc(oyl-L-Ala-D-gamma-Glu-L-Lys-D-Ala-D-Ala) (R04573, EC 6.3.2.10). Catalysed by UDP-N-acetylmuramoyl-tripeptide--D-alanyl-D-alanine ligase: CBI38_12425.
- UDPMurNAc(oyl-L-Ala-D-gamma-Glu-L-Lys-D-Ala-D-Ala) + di-trans,poly-cis-Undecaprenyl phosphate => MurAc(oyl-L-Ala-D-gamma-Glu-L-Lys-D-Ala-D-Ala)-diphospho-undecaprenol. UDPMurNAc(oyl-L-Ala-D-gamma-Glu-L-Lys-D-Ala-D-Ala) + di-trans,poly-cis-Undecaprenyl phosphate <=> UMP + MurAc(oyl-L-Ala-D-gamma-Glu-L-Lys-D-Ala-D-Ala)-diphospho-undecaprenol (R05629, EC 2.7.8.13). Catalysed by phospho-N-acetylmuramoyl-pentapeptide-transferase: CBI38_12430.
- MurAc(oyl-L-Ala-D-gamma-Glu-L-Lys-D-Ala-D-Ala)-diphospho-undecaprenol => Undecaprenyl-diphospho-N-acetylmuramoyl-(N-acetylglucosamine)-L-alanyl-gamma-D-glutamyl-L-lysyl-D-alanyl-D-alanine. MurAc(oyl-L-Ala-D-gamma-Glu-L-Lys-D-Ala-D-Ala)-diphospho-undecaprenol + UDP-N-acetyl-alpha-D-glucosamine <=> Undecaprenyl-diphospho-N-acetylmuramoyl-(N-acetylglucosamine)-L-alanyl-gamma-D-glutamyl-L-lysyl-D-alanyl-D-alanine + UDP (R05662, EC 2.4.1.227). Catalysed by UDP-N-acetylglucosamine--N-acetylmuramyl-(pentapeptide) pyrophosphoryl-undecaprenol N-acetylglucosamine transferase: CBI38_12445.
- Undecaprenyl-diphospho-N-acetylmuramoyl-(N-acetylglucosamine)-L-alanyl-gamma-D-glutamyl-L-lysyl-D-alanyl-D-alanine => Undecaprenyl-diphospho-N-acetylmuramoyl-(N-acetylglucosamine)-L-alanyl-D-isoglutaminyl-L-lysyl-D-alanyl-D-alanine. ATP + Undecaprenyl-diphospho-N-acetylmuramoyl-(N-acetylglucosamine)-L-alanyl-gamma-D-glutamyl-L-lysyl-D-alanyl-D-alanine + Ammonia <=> ADP + Orthophosphate + Undecaprenyl-diphospho-N-acetylmuramoyl-(N-acetylglucosamine)-L-alanyl-D-isoglutaminyl-L-lysyl-D-alanyl-D-alanine (R05030, EC 6.3.5.13). Catalysed by lipid II isoglutaminyl synthase (glutamine-hydrolysing): CBI38_02960; lipid II isoglutaminyl synthase (glutamine-hydrolysing): CBI38_02965.
- UDP-N-acetylmuramoyl-L-alanyl-D-glutamate => UDP-N-acetylmuramoyl-L-alanyl-gamma-D-glutamyl-meso-2,6-diaminopimelate. ATP + UDP-N-acetylmuramoyl-L-alanyl-D-glutamate + meso-2,6-Diaminoheptanedioate <=> ADP + Orthophosphate + UDP-N-acetylmuramoyl-L-alanyl-gamma-D-glutamyl-meso-2,6-diaminopimelate (R02788, EC 6.3.2.13). Catalysed by UDP-N-acetylmuramoyl-L-alanyl-D-glutamate--2,6-diaminopimelate ligase: CBI38_11515, CBI38_12420.
- UDP-N-acetylmuramoyl-L-alanyl-gamma-D-glutamyl-meso-2,6-diaminopimelate + D-Alanyl-D-alanine => UDP-N-acetylmuramoyl-L-alanyl-D-glutamyl-6-carboxy-L-lysyl-D-alanyl-D-alanine. ATP + UDP-N-acetylmuramoyl-L-alanyl-gamma-D-glutamyl-meso-2,6-diaminopimelate + D-Alanyl-D-alanine <=> ADP + Orthophosphate + UDP-N-acetylmuramoyl-L-alanyl-D-glutamyl-6-carboxy-L-lysyl-D-alanyl-D-alanine (R04617, EC 6.3.2.10). Catalysed by UDP-N-acetylmuramoyl-tripeptide--D-alanyl-D-alanine ligase: CBI38_12425.
- UDP-N-acetylmuramoyl-L-alanyl-D-glutamyl-6-carboxy-L-lysyl-D-alanyl-D-alanine + di-trans,poly-cis-Undecaprenyl phosphate => Undecaprenyl-diphospho-N-acetylmuramoyl-L-alanyl-D-glutamyl-meso-2,6-diaminopimeloyl-D-alanyl-D-alanine. UDP-N-acetylmuramoyl-L-alanyl-D-glutamyl-6-carboxy-L-lysyl-D-alanyl-D-alanine + di-trans,poly-cis-Undecaprenyl phosphate <=> UMP + Undecaprenyl-diphospho-N-acetylmuramoyl-L-alanyl-D-glutamyl-meso-2,6-diaminopimeloyl-D-alanyl-D-alanine (R05630, EC 2.7.8.13). Catalysed by phospho-N-acetylmuramoyl-pentapeptide-transferase: CBI38_12430.
- Undecaprenyl-diphospho-N-acetylmuramoyl-L-alanyl-D-glutamyl-meso-2,6-diaminopimeloyl-D-alanyl-D-alanine => Undecaprenyl-diphospho-N-acetylmuramoyl-(N-acetylglucosamine)-L-alanyl-D-glutamyl-meso-2,6-diaminopimeloyl-D-alanyl-D-alanine. Undecaprenyl-diphospho-N-acetylmuramoyl-L-alanyl-D-glutamyl-meso-2,6-diaminopimeloyl-D-alanyl-D-alanine + UDP-N-acetyl-alpha-D-glucosamine <=> Undecaprenyl-diphospho-N-acetylmuramoyl-(N-acetylglucosamine)-L-alanyl-D-glutamyl-meso-2,6-diaminopimeloyl-D-alanyl-D-alanine + UDP (R05032, EC 2.4.1.227). Catalysed by UDP-N-acetylglucosamine--N-acetylmuramyl-(pentapeptide) pyrophosphoryl-undecaprenol N-acetylglucosamine transferase: CBI38_12445.
- UDP-N-acetyl-3-(1-carboxyvinyl)-D-glucosamine => UDP-N-acetylmuramate. UDP-N-acetylmuramate + NADP+ <=> UDP-N-acetyl-3-(1-carboxyvinyl)-D-glucosamine + NADPH + H+ (R03192, EC 1.3.1.98). Catalysed by UDP-N-acetylmuramate dehydrogenase: CBI38_07700.
- D-Alanine <=> D-Alanyl-D-alanine. ATP + 2 D-Alanine <=> ADP + Orthophosphate + D-Alanyl-D-alanine (R01150, EC 6.3.2.4). Catalysed by D-alanine-D-alanine ligase: CBI38_18245.
- trans,trans-Farnesyl diphosphate => di-trans,poly-cis-Undecaprenyl diphosphate. trans,trans-Farnesyl diphosphate + 8 Isopentenyl diphosphate <=> di-trans,poly-cis-Undecaprenyl diphosphate + 8 Diphosphate (R06447, EC 2.5.1.31). Catalysed by undecaprenyl diphosphate synthase: CBI38_11620.
- di-trans,poly-cis-Undecaprenyl diphosphate => di-trans,poly-cis-Undecaprenyl phosphate. di-trans,poly-cis-Undecaprenyl diphosphate + H2O <=> di-trans,poly-cis-Undecaprenyl phosphate + Orthophosphate (R05627, EC 3.6.1.27). Catalysed by undecaprenyl-diphosphatase: CBI38_13420.

## Other genes on the map
- CBI38_00170: penicillin-binding protein A [K05364]
- CBI38_00175: cell division protein FtsW [K03588; EC 2.4.99.28]
- CBI38_03570: D-alanyl-D-alanine carboxypeptidase/D-alanyl-D-alanine-endopeptidase [K07259; EC 3.4.16.4, 3.4.21.-]
- CBI38_12415: cell division protein FtsI [K03587; EC 3.4.16.4]
- CBI38_12440: putative lipid II flippase FtsW [K03588; EC 2.4.99.28]
- CBI38_19555: penicillin-binding protein [K07258; EC 3.4.16.4]

## Compounds on the reference map, across all species
UDP-N-acetyl-alpha-D-glucosamine; D-Alanine; trans,trans-Farnesyl diphosphate; UDP-N-acetylmuramoyl-L-alanyl-D-glutamate; D-Alanyl-D-alanine; UDP-N-acetylmuramate; UDP-N-acetylmuramoyl-L-alanine; di-trans,poly-cis-Undecaprenyl diphosphate; UDP-N-acetyl-3-(1-carboxyvinyl)-D-glucosamine; UDPMurNAc(oyl-L-Ala-D-gamma-Glu-L-Lys-D-Ala-D-Ala); MurAc(oyl-L-Ala-D-gamma-Glu-L-Lys-D-Ala-D-Ala)-diphospho-undecaprenol; UDP-N-acetylmuramoyl-L-alanyl-gamma-D-glutamyl-meso-2,6-diaminopimelate; UDP-N-acetylmuramoyl-L-alanyl-D-glutamyl-6-carboxy-L-lysyl-D-alanyl-D-alanine; UDP-N-acetylmuramoyl-L-alanyl-gamma-D-glutamyl-L-lysine; Undecaprenyl-diphospho-N-acetylmuramoyl-(N-acetylglucosamine)-L-alanyl-gamma-D-glutamyl-L-lysyl-D-alanyl-D-alanine; Undecaprenyl-diphospho-N-acetylmuramoyl-(N-acetylglucosamine)-L-alanyl-D-isoglutaminyl-L-lysyl-D-alanyl-D-alanine; Undecaprenyl-diphospho-N-acetylmuramoyl-(N-acetylglucosamine)-L-alanyl-D-isoglutaminyl-L-lysyl-(glycyl)5-D-alanyl-D-alanine; Crosslinked peptidoglycan; Undecaprenyl-diphospho-N-acetylmuramoyl-L-alanyl-D-glutamyl-meso-2,6-diaminopimeloyl-D-alanyl-D-alanine; Undecaprenyl-diphospho-N-acetylmuramoyl-(N-acetylglucosamine)-L-alanyl-D-glutamyl-meso-2,6-diaminopimeloyl-D-alanyl-D-alanine; Undecaprenyl-diphospho-N-acetylmuramoyl-(N-acetylglucosamine)-L-alanyl-D-isoglutaminyl-L-lysyl-(glycyl)-D-alanyl-D-alanine; Undecaprenyl-diphospho-N-acetylmuramoyl-(N-acetylglucosamine)-L-alanyl-D-isoglutaminyl-L-lysyl-(glycyl)3-D-alanyl-D-alanine; Undecaprenyl-diphospho-N-acetylmuramoyl-(N-acetylglucosamine)-L-alanyl-gamma-D-glutamyl-L-lysyl-(L-alanyl-L-alanyl)-D-alanyl-D-alanine; Undecaprenyl-diphospho-N-acetylmuramoyl-(N-acetylglucosamine)-L-alanyl-gamma-D-glutamyl-L-lysyl-(L-alanyl)-D-alanyl-D-alanine; di-trans,poly-cis-Undecaprenyl phosphate; di-trans,poly-cis-Undecaprenol; UDP-N-acetyl-alpha-D-muramoyl-L-alanyl-L-glutamate

## Related pathways
- D-Amino acid metabolism; Amino sugar and nucleotide sugar metabolism; Terpenoid backbone biosynthesis
